Glycogen biosynthesis in Chloebia gouldiae

Class: Glycan biosynthesis. Proteins placed by automatic annotation (unreviewed entries).

Member: glycogen(starch) synthase (EC 2.4.1.11). Genes: DV515_00014755 (A0A3L8RYT1)
  [(1->4)-alpha-D-glucosyl](n) + UDP-alpha-D-glucose = [(1->4)-alpha-D-glucosyl](n+1) + UDP + H(+) [RHEA:18549]
Member: UTP--glucose-1-phosphate uridylyltransferase (EC 2.7.7.9). Genes: DV515_00003916 (A0A3L8SRR1)
  alpha-D-glucose 1-phosphate + UTP + H(+) = UDP-alpha-D-glucose + diphosphate [RHEA:19889]
